Phosphatidylinositol signaling system in Schizosaccharomyces pombe (part 4 of 4)
Subsystem of ecModel (Yeast-Species-GEMs, ec_Schizosaccharomyces_pombe_GEM), a genome-scale metabolic model of Schizosaccharomyces pombe. It holds 390 reactions and 20 genes.

295. PI 3-P phosphatase (1-18:1, 2-18:1), cytoplasm (No1) (r_3127No1)
   2.5253e-05 prot_O13819 + pmet_r_3127 -> phosphate + 1-phosphatidyl-1D-myo-inositol (1-18:1, 2-18:1)  (cytoplasm)
   Genes: YMR1 [YMR1_SCHPO]

296. PI 3-P phosphatase (1-18:1, 2-18:1), cytoplasm (No2) (r_3127No2)
   2.5253e-05 prot_O43001 + pmet_r_3127 -> phosphate + 1-phosphatidyl-1D-myo-inositol (1-18:1, 2-18:1)  (cytoplasm)
   Genes: INP52 [SYJ1_SCHPO]

297. PI 3-P phosphatase (1-18:1, 2-18:1), cytoplasm (No3) (r_3127No3)
   2.5253e-05 prot_Q12271 + pmet_r_3127 -> phosphate + 1-phosphatidyl-1D-myo-inositol (1-18:1, 2-18:1)  (cytoplasm)
   Genes: INP53 [YOR109W]

298. PI 3,5-P2 phosphatase (1-18:1, 2-18:1), cytoplasm (No2) (r_3191No2)
   2.5253e-05 prot_Q12271 + pmet_r_3191 -> phosphate + 1-phosphatidyl-1D-myo-inositol 3-phosphate (1-18:1, 2-18:1)  (cytoplasm)
   Genes: INP53 [YOR109W]

299. PI 4,5-P2 phosphatase (1-16:0, 2-16:1), cytoplasm (arm) (arm_r_3200)
   H2O + 1-phosphatidyl-1D-myo-inositol 4,5-bisphosphate (1-16:0, 2-16:1) -> pmet_r_3200  (cytoplasm)
   Genes: INP51 [YIL002C] or INP52 [SYJ1_SCHPO] or INP53 [YOR109W]

300. PI 4,5-P2 phosphatase (1-16:0, 2-16:1), cytoplasm (No1) (r_3200No1)
   2.5253e-05 prot_P40559 + pmet_r_3200 -> phosphate + 1-phosphatidyl-1D-myo-inositol 4-phosphate (1-16:0, 2-16:1)  (cytoplasm)
   Genes: INP51 [YIL002C]

301. PI 4-P phosphatase (1-16:0, 2-16:1), cytoplasm (arm) (arm_r_3152)
   H2O + 1-phosphatidyl-1D-myo-inositol 4-phosphate (1-16:0, 2-16:1) -> pmet_r_3152  (cytoplasm)
   Genes: INP52 [SYJ1_SCHPO] or INP53 [YOR109W]

302. PI 4-P phosphatase (1-16:0, 2-16:1), cytoplasm (No1) (r_3152No1)
   2.5253e-05 prot_O43001 + pmet_r_3152 -> phosphate + 1-phosphatidyl-1D-myo-inositol (1-16:0, 2-16:1)  (cytoplasm)
   Genes: INP52 [SYJ1_SCHPO]

303. PI 4-P phosphatase (1-16:0, 2-16:1), cytoplasm (No2) (r_3152No2)
   2.5253e-05 prot_Q12271 + pmet_r_3152 -> phosphate + 1-phosphatidyl-1D-myo-inositol (1-16:0, 2-16:1)  (cytoplasm)
   Genes: INP53 [YOR109W]

304. PI 4,5-P2 phosphatase (1-16:0, 2-16:1), cytoplasm (No2) (r_3200No2)
   2.5253e-05 prot_O43001 + pmet_r_3200 -> phosphate + 1-phosphatidyl-1D-myo-inositol 4-phosphate (1-16:0, 2-16:1)  (cytoplasm)
   Genes: INP52 [SYJ1_SCHPO]

305. PI 4,5-P2 phosphatase (1-16:0, 2-16:1), cytoplasm (No3) (r_3200No3)
   2.5253e-05 prot_Q12271 + pmet_r_3200 -> phosphate + 1-phosphatidyl-1D-myo-inositol 4-phosphate (1-16:0, 2-16:1)  (cytoplasm)
   Genes: INP53 [YOR109W]

306. PI 4,5-P2 phosphatase (1-16:1, 2-16:1), cytoplasm (arm) (arm_r_3201)
   H2O + 1-phosphatidyl-1D-myo-inositol 4,5-bisphosphate (1-16:1, 2-16:1) -> pmet_r_3201  (cytoplasm)
   Genes: INP51 [YIL002C] or INP52 [SYJ1_SCHPO] or INP53 [YOR109W]

307. PI 4,5-P2 phosphatase (1-16:1, 2-16:1), cytoplasm (No1) (r_3201No1)
   2.5253e-05 prot_P40559 + pmet_r_3201 -> phosphate + 1-phosphatidyl-1D-myo-inositol 4-phosphate (1-16:1, 2-16:1)  (cytoplasm)
   Genes: INP51 [YIL002C]

308. PI 4-P phosphatase (1-16:1, 2-16:1), cytoplasm (arm) (arm_r_3153)
   H2O + 1-phosphatidyl-1D-myo-inositol 4-phosphate (1-16:1, 2-16:1) -> pmet_r_3153  (cytoplasm)
   Genes: INP52 [SYJ1_SCHPO] or INP53 [YOR109W]

309. PI 4-P phosphatase (1-16:1, 2-16:1), cytoplasm (No1) (r_3153No1)
   2.5253e-05 prot_O43001 + pmet_r_3153 -> phosphate + 1-phosphatidyl-1D-myo-inositol (1-16:1, 2-16:1)  (cytoplasm)
   Genes: INP52 [SYJ1_SCHPO]

310. PI 4-P phosphatase (1-16:1, 2-16:1), cytoplasm (No2) (r_3153No2)
   2.5253e-05 prot_Q12271 + pmet_r_3153 -> phosphate + 1-phosphatidyl-1D-myo-inositol (1-16:1, 2-16:1)  (cytoplasm)
   Genes: INP53 [YOR109W]

311. PI 4,5-P2 phosphatase (1-16:1, 2-16:1), cytoplasm (No2) (r_3201No2)
   2.5253e-05 prot_O43001 + pmet_r_3201 -> phosphate + 1-phosphatidyl-1D-myo-inositol 4-phosphate (1-16:1, 2-16:1)  (cytoplasm)
   Genes: INP52 [SYJ1_SCHPO]

312. PI 4,5-P2 phosphatase (1-16:1, 2-16:1), cytoplasm (No3) (r_3201No3)
   2.5253e-05 prot_Q12271 + pmet_r_3201 -> phosphate + 1-phosphatidyl-1D-myo-inositol 4-phosphate (1-16:1, 2-16:1)  (cytoplasm)
   Genes: INP53 [YOR109W]

313. PI 4,5-P2 phosphatase (1-18:0, 2-16:1), cytoplasm (arm) (arm_r_3202)
   H2O + 1-phosphatidyl-1D-myo-inositol 4,5-bisphosphate (1-18:0, 2-16:1) -> pmet_r_3202  (cytoplasm)
   Genes: INP51 [YIL002C] or INP52 [SYJ1_SCHPO] or INP53 [YOR109W]

314. PI 4,5-P2 phosphatase (1-18:0, 2-16:1), cytoplasm (No1) (r_3202No1)
   2.5253e-05 prot_P40559 + pmet_r_3202 -> phosphate + 1-phosphatidyl-1D-myo-inositol 4-phosphate (1-18:0, 2-16:1)  (cytoplasm)
   Genes: INP51 [YIL002C]

315. PI 4-P phosphatase (1-18:0, 2-16:1), cytoplasm (arm) (arm_r_3154)
   H2O + 1-phosphatidyl-1D-myo-inositol 4-phosphate (1-18:0, 2-16:1) -> pmet_r_3154  (cytoplasm)
   Genes: INP52 [SYJ1_SCHPO] or INP53 [YOR109W]

316. PI 4-P phosphatase (1-18:0, 2-16:1), cytoplasm (No1) (r_3154No1)
   2.5253e-05 prot_O43001 + pmet_r_3154 -> phosphate + 1-phosphatidyl-1D-myo-inositol (1-18:0, 2-16:1)  (cytoplasm)
   Genes: INP52 [SYJ1_SCHPO]

317. PI 4-P phosphatase (1-18:0, 2-16:1), cytoplasm (No2) (r_3154No2)
   2.5253e-05 prot_Q12271 + pmet_r_3154 -> phosphate + 1-phosphatidyl-1D-myo-inositol (1-18:0, 2-16:1)  (cytoplasm)
   Genes: INP53 [YOR109W]

318. PI 4,5-P2 phosphatase (1-18:0, 2-16:1), cytoplasm (No2) (r_3202No2)
   2.5253e-05 prot_O43001 + pmet_r_3202 -> phosphate + 1-phosphatidyl-1D-myo-inositol 4-phosphate (1-18:0, 2-16:1)  (cytoplasm)
   Genes: INP52 [SYJ1_SCHPO]

319. PI 4,5-P2 phosphatase (1-18:0, 2-16:1), cytoplasm (No3) (r_3202No3)
   2.5253e-05 prot_Q12271 + pmet_r_3202 -> phosphate + 1-phosphatidyl-1D-myo-inositol 4-phosphate (1-18:0, 2-16:1)  (cytoplasm)
   Genes: INP53 [YOR109W]

320. PI 4,5-P2 phosphatase (1-18:1, 2-16:1), cytoplasm (arm) (arm_r_3203)
   H2O + 1-phosphatidyl-1D-myo-inositol 4,5-bisphosphate (1-18:1, 2-16:1) -> pmet_r_3203  (cytoplasm)
   Genes: INP51 [YIL002C] or INP52 [SYJ1_SCHPO] or INP53 [YOR109W]

321. PI 4,5-P2 phosphatase (1-18:1, 2-16:1), cytoplasm (No1) (r_3203No1)
   2.5253e-05 prot_P40559 + pmet_r_3203 -> phosphate + 1-phosphatidyl-1D-myo-inositol 4-phosphate (1-18:1, 2-16:1)  (cytoplasm)
   Genes: INP51 [YIL002C]

322. PI 4-P phosphatase (1-18:1, 2-16:1), cytoplasm (arm) (arm_r_3155)
   H2O + 1-phosphatidyl-1D-myo-inositol 4-phosphate (1-18:1, 2-16:1) -> pmet_r_3155  (cytoplasm)
   Genes: INP52 [SYJ1_SCHPO] or INP53 [YOR109W]

323. PI 4-P phosphatase (1-18:1, 2-16:1), cytoplasm (No1) (r_3155No1)
   2.5253e-05 prot_O43001 + pmet_r_3155 -> phosphate + 1-phosphatidyl-1D-myo-inositol (1-18:1, 2-16:1)  (cytoplasm)
   Genes: INP52 [SYJ1_SCHPO]

324. PI 4-P phosphatase (1-18:1, 2-16:1), cytoplasm (No2) (r_3155No2)
   2.5253e-05 prot_Q12271 + pmet_r_3155 -> phosphate + 1-phosphatidyl-1D-myo-inositol (1-18:1, 2-16:1)  (cytoplasm)
   Genes: INP53 [YOR109W]

325. PI 4,5-P2 phosphatase (1-18:1, 2-16:1), cytoplasm (No2) (r_3203No2)
   2.5253e-05 prot_O43001 + pmet_r_3203 -> phosphate + 1-phosphatidyl-1D-myo-inositol 4-phosphate (1-18:1, 2-16:1)  (cytoplasm)
   Genes: INP52 [SYJ1_SCHPO]

326. PI 4,5-P2 phosphatase (1-18:1, 2-16:1), cytoplasm (No3) (r_3203No3)
   2.5253e-05 prot_Q12271 + pmet_r_3203 -> phosphate + 1-phosphatidyl-1D-myo-inositol 4-phosphate (1-18:1, 2-16:1)  (cytoplasm)
   Genes: INP53 [YOR109W]

327. PI 4,5-P2 phosphatase (1-16:0, 2-18:1), cytoplasm (arm) (arm_r_3204)
   H2O + 1-phosphatidyl-1D-myo-inositol 4,5-bisphosphate (1-16:0, 2-18:1) -> pmet_r_3204  (cytoplasm)
   Genes: INP51 [YIL002C] or INP52 [SYJ1_SCHPO] or INP53 [YOR109W]

328. PI 4,5-P2 phosphatase (1-16:0, 2-18:1), cytoplasm (No1) (r_3204No1)
   2.5253e-05 prot_P40559 + pmet_r_3204 -> phosphate + 1-phosphatidyl-1D-myo-inositol 4-phosphate (1-16:0, 2-18:1)  (cytoplasm)
   Genes: INP51 [YIL002C]

329. PI 4-P phosphatase (1-16:0, 2-18:1), cytoplasm (arm) (arm_r_3156)
   H2O + 1-phosphatidyl-1D-myo-inositol 4-phosphate (1-16:0, 2-18:1) -> pmet_r_3156  (cytoplasm)
   Genes: INP52 [SYJ1_SCHPO] or INP53 [YOR109W]

330. PI 4-P phosphatase (1-16:0, 2-18:1), cytoplasm (No1) (r_3156No1)
   2.5253e-05 prot_O43001 + pmet_r_3156 -> phosphate + 1-phosphatidyl-1D-myo-inositol (1-16:0, 2-18:1)  (cytoplasm)
   Genes: INP52 [SYJ1_SCHPO]

331. PI 4-P phosphatase (1-16:0, 2-18:1), cytoplasm (No2) (r_3156No2)
   2.5253e-05 prot_Q12271 + pmet_r_3156 -> phosphate + 1-phosphatidyl-1D-myo-inositol (1-16:0, 2-18:1)  (cytoplasm)
   Genes: INP53 [YOR109W]

332. PI 4,5-P2 phosphatase (1-16:0, 2-18:1), cytoplasm (No2) (r_3204No2)
   2.5253e-05 prot_O43001 + pmet_r_3204 -> phosphate + 1-phosphatidyl-1D-myo-inositol 4-phosphate (1-16:0, 2-18:1)  (cytoplasm)
   Genes: INP52 [SYJ1_SCHPO]

333. PI 4,5-P2 phosphatase (1-16:0, 2-18:1), cytoplasm (No3) (r_3204No3)
   2.5253e-05 prot_Q12271 + pmet_r_3204 -> phosphate + 1-phosphatidyl-1D-myo-inositol 4-phosphate (1-16:0, 2-18:1)  (cytoplasm)
   Genes: INP53 [YOR109W]

334. PI 4,5-P2 phosphatase (1-16:1, 2-18:1), cytoplasm (arm) (arm_r_3205)
   H2O + 1-phosphatidyl-1D-myo-inositol 4,5-bisphosphate (1-16:1, 2-18:1) -> pmet_r_3205  (cytoplasm)
   Genes: INP51 [YIL002C] or INP52 [SYJ1_SCHPO] or INP53 [YOR109W]

335. PI 4,5-P2 phosphatase (1-16:1, 2-18:1), cytoplasm (No1) (r_3205No1)
   2.5253e-05 prot_P40559 + pmet_r_3205 -> phosphate + 1-phosphatidyl-1D-myo-inositol 4-phosphate (1-16:1, 2-18:1)  (cytoplasm)
   Genes: INP51 [YIL002C]

336. PI 4-P phosphatase (1-16:1, 2-18:1), cytoplasm (arm) (arm_r_3157)
   H2O + 1-phosphatidyl-1D-myo-inositol 4-phosphate (1-16:1, 2-18:1) -> pmet_r_3157  (cytoplasm)
   Genes: INP52 [SYJ1_SCHPO] or INP53 [YOR109W]

337. PI 4-P phosphatase (1-16:1, 2-18:1), cytoplasm (No1) (r_3157No1)
   2.5253e-05 prot_O43001 + pmet_r_3157 -> phosphate + 1-phosphatidyl-1D-myo-inositol (1-16:1, 2-18:1)  (cytoplasm)
   Genes: INP52 [SYJ1_SCHPO]

338. PI 4-P phosphatase (1-16:1, 2-18:1), cytoplasm (No2) (r_3157No2)
   2.5253e-05 prot_Q12271 + pmet_r_3157 -> phosphate + 1-phosphatidyl-1D-myo-inositol (1-16:1, 2-18:1)  (cytoplasm)
   Genes: INP53 [YOR109W]

339. PI 4,5-P2 phosphatase (1-16:1, 2-18:1), cytoplasm (No2) (r_3205No2)
   2.5253e-05 prot_O43001 + pmet_r_3205 -> phosphate + 1-phosphatidyl-1D-myo-inositol 4-phosphate (1-16:1, 2-18:1)  (cytoplasm)
   Genes: INP52 [SYJ1_SCHPO]

340. PI 4,5-P2 phosphatase (1-16:1, 2-18:1), cytoplasm (No3) (r_3205No3)
   2.5253e-05 prot_Q12271 + pmet_r_3205 -> phosphate + 1-phosphatidyl-1D-myo-inositol 4-phosphate (1-16:1, 2-18:1)  (cytoplasm)
   Genes: INP53 [YOR109W]

341. PI 4,5-P2 phosphatase (1-18:0, 2-18:1), cytoplasm (arm) (arm_r_3206)
   H2O + 1-phosphatidyl-1D-myo-inositol 4,5-bisphosphate (1-18:0, 2-18:1) -> pmet_r_3206  (cytoplasm)
   Genes: INP51 [YIL002C] or INP52 [SYJ1_SCHPO] or INP53 [YOR109W]

342. PI 4,5-P2 phosphatase (1-18:0, 2-18:1), cytoplasm (No1) (r_3206No1)
   2.5253e-05 prot_P40559 + pmet_r_3206 -> phosphate + 1-phosphatidyl-1D-myo-inositol 4-phosphate (1-18:0, 2-18:1)  (cytoplasm)
   Genes: INP51 [YIL002C]

343. PI 4-P phosphatase (1-18:0, 2-18:1), cytoplasm (arm) (arm_r_3158)
   H2O + 1-phosphatidyl-1D-myo-inositol 4-phosphate (1-18:0, 2-18:1) -> pmet_r_3158  (cytoplasm)
   Genes: INP52 [SYJ1_SCHPO] or INP53 [YOR109W]

344. PI 4-P phosphatase (1-18:0, 2-18:1), cytoplasm (No1) (r_3158No1)
   2.5253e-05 prot_O43001 + pmet_r_3158 -> phosphate + 1-phosphatidyl-1D-myo-inositol (1-18:0, 2-18:1)  (cytoplasm)
   Genes: INP52 [SYJ1_SCHPO]

345. PI 4-P phosphatase (1-18:0, 2-18:1), cytoplasm (No2) (r_3158No2)
   2.5253e-05 prot_Q12271 + pmet_r_3158 -> phosphate + 1-phosphatidyl-1D-myo-inositol (1-18:0, 2-18:1)  (cytoplasm)
   Genes: INP53 [YOR109W]

346. PI 4,5-P2 phosphatase (1-18:0, 2-18:1), cytoplasm (No2) (r_3206No2)
   2.5253e-05 prot_O43001 + pmet_r_3206 -> phosphate + 1-phosphatidyl-1D-myo-inositol 4-phosphate (1-18:0, 2-18:1)  (cytoplasm)
   Genes: INP52 [SYJ1_SCHPO]

347. PI 4,5-P2 phosphatase (1-18:0, 2-18:1), cytoplasm (No3) (r_3206No3)
   2.5253e-05 prot_Q12271 + pmet_r_3206 -> phosphate + 1-phosphatidyl-1D-myo-inositol 4-phosphate (1-18:0, 2-18:1)  (cytoplasm)
   Genes: INP53 [YOR109W]

348. PI 4,5-P2 phosphatase (1-18:1, 2-18:1), cytoplasm (arm) (arm_r_3207)
   H2O + 1-phosphatidyl-1D-myo-inositol 4,5-bisphosphate (1-18:1, 2-18:1) -> pmet_r_3207  (cytoplasm)
   Genes: INP51 [YIL002C] or INP52 [SYJ1_SCHPO] or INP53 [YOR109W]

349. PI 4,5-P2 phosphatase (1-18:1, 2-18:1), cytoplasm (No1) (r_3207No1)
   2.5253e-05 prot_P40559 + pmet_r_3207 -> phosphate + 1-phosphatidyl-1D-myo-inositol 4-phosphate (1-18:1, 2-18:1)  (cytoplasm)
   Genes: INP51 [YIL002C]

350. PI 4-P phosphatase (1-18:1, 2-18:1), cytoplasm (arm) (arm_r_3159)
   H2O + 1-phosphatidyl-1D-myo-inositol 4-phosphate (1-18:1, 2-18:1) -> pmet_r_3159  (cytoplasm)
   Genes: INP52 [SYJ1_SCHPO] or INP53 [YOR109W]

351. PI 4-P phosphatase (1-18:1, 2-18:1), cytoplasm (No1) (r_3159No1)
   2.5253e-05 prot_O43001 + pmet_r_3159 -> phosphate + 1-phosphatidyl-1D-myo-inositol (1-18:1, 2-18:1)  (cytoplasm)
   Genes: INP52 [SYJ1_SCHPO]

352. PI 4-P phosphatase (1-18:1, 2-18:1), cytoplasm (No2) (r_3159No2)
   2.5253e-05 prot_Q12271 + pmet_r_3159 -> phosphate + 1-phosphatidyl-1D-myo-inositol (1-18:1, 2-18:1)  (cytoplasm)
   Genes: INP53 [YOR109W]

353. PI 4,5-P2 phosphatase (1-18:1, 2-18:1), cytoplasm (No2) (r_3207No2)
   2.5253e-05 prot_O43001 + pmet_r_3207 -> phosphate + 1-phosphatidyl-1D-myo-inositol 4-phosphate (1-18:1, 2-18:1)  (cytoplasm)
   Genes: INP52 [SYJ1_SCHPO]

354. PI 4,5-P2 phosphatase (1-18:1, 2-18:1), cytoplasm (No3) (r_3207No3)
   2.5253e-05 prot_Q12271 + pmet_r_3207 -> phosphate + 1-phosphatidyl-1D-myo-inositol 4-phosphate (1-18:1, 2-18:1)  (cytoplasm)
   Genes: INP53 [YOR109W]

355. CDP-diacylglycerol synthase (1-16:0, 2-16:1), ER membrane (No1) (r_2432No1)
   H+ [endoplasmic reticulum membrane] + phosphatidate (1-16:0, 2-16:1) [endoplasmic reticulum membrane] + CTP [endoplasmic reticulum membrane] + 3.1141e-05 prot_Q9P381 [cytoplasm] -> diphosphate [endoplasmic reticulum membrane] + CDP-diacylglycerol (1-16:0, 2-16:1) [endoplasmic reticulum membrane]
   Genes: CDS1 [CDSH_SCHPO]

356. PI synthase (1-16:0, 2-16:1), ER membrane (No1) (r_2454No1)
   CDP-diacylglycerol (1-16:0, 2-16:1) [endoplasmic reticulum membrane] + myo-inositol [endoplasmic reticulum membrane] + 0.00061275 prot_Q10153 [cytoplasm] -> H+ [endoplasmic reticulum membrane] + CMP [endoplasmic reticulum membrane] + 1-phosphatidyl-1D-myo-inositol (1-16:0, 2-16:1) [endoplasmic reticulum membrane]
   Genes: PIS1 [PIS_SCHPO]

357. CDP-diacylglycerol synthase (1-16:0, 2-16:1), ER membrane (reversible) (No1) (r_2432_REVNo1)
   diphosphate [endoplasmic reticulum membrane] + CDP-diacylglycerol (1-16:0, 2-16:1) [endoplasmic reticulum membrane] + 3.1141e-05 prot_Q9P381 [cytoplasm] -> H+ [endoplasmic reticulum membrane] + phosphatidate (1-16:0, 2-16:1) [endoplasmic reticulum membrane] + CTP [endoplasmic reticulum membrane]
   Genes: CDS1 [CDSH_SCHPO]

358. CDP-diacylglycerol synthase (1-16:1, 2-16:1), ER membrane (No1) (r_2433No1)
   H+ [endoplasmic reticulum membrane] + phosphatidate (1-16:1, 2-16:1) [endoplasmic reticulum membrane] + CTP [endoplasmic reticulum membrane] + 3.1141e-05 prot_Q9P381 [cytoplasm] -> diphosphate [endoplasmic reticulum membrane] + CDP-diacylglycerol (1-16:1, 2-16:1) [endoplasmic reticulum membrane]
   Genes: CDS1 [CDSH_SCHPO]

359. PI synthase (1-16:1, 2-16:1), ER membrane (No1) (r_2455No1)
   CDP-diacylglycerol (1-16:1, 2-16:1) [endoplasmic reticulum membrane] + myo-inositol [endoplasmic reticulum membrane] + 0.00061275 prot_Q10153 [cytoplasm] -> H+ [endoplasmic reticulum membrane] + CMP [endoplasmic reticulum membrane] + 1-phosphatidyl-1D-myo-inositol (1-16:1, 2-16:1) [endoplasmic reticulum membrane]
   Genes: PIS1 [PIS_SCHPO]

360. CDP-diacylglycerol synthase (1-16:1, 2-16:1), ER membrane (reversible) (No1) (r_2433_REVNo1)
   diphosphate [endoplasmic reticulum membrane] + CDP-diacylglycerol (1-16:1, 2-16:1) [endoplasmic reticulum membrane] + 3.1141e-05 prot_Q9P381 [cytoplasm] -> H+ [endoplasmic reticulum membrane] + phosphatidate (1-16:1, 2-16:1) [endoplasmic reticulum membrane] + CTP [endoplasmic reticulum membrane]
   Genes: CDS1 [CDSH_SCHPO]

361. CDP-diacylglycerol synthase (1-18:0, 2-16:1), ER membrane (No1) (r_2434No1)
   H+ [endoplasmic reticulum membrane] + phosphatidate (1-18:0, 2-16:1) [endoplasmic reticulum membrane] + CTP [endoplasmic reticulum membrane] + 3.1141e-05 prot_Q9P381 [cytoplasm] -> diphosphate [endoplasmic reticulum membrane] + CDP-diacylglycerol (1-18:0, 2-16:1) [endoplasmic reticulum membrane]
   Genes: CDS1 [CDSH_SCHPO]

362. PI synthase (1-18:0, 2-16:1), ER membrane (No1) (r_2456No1)
   CDP-diacylglycerol (1-18:0, 2-16:1) [endoplasmic reticulum membrane] + myo-inositol [endoplasmic reticulum membrane] + 0.00061275 prot_Q10153 [cytoplasm] -> H+ [endoplasmic reticulum membrane] + CMP [endoplasmic reticulum membrane] + 1-phosphatidyl-1D-myo-inositol (1-18:0, 2-16:1) [endoplasmic reticulum membrane]
   Genes: PIS1 [PIS_SCHPO]

363. CDP-diacylglycerol synthase (1-18:0, 2-16:1), ER membrane (reversible) (No1) (r_2434_REVNo1)
   diphosphate [endoplasmic reticulum membrane] + CDP-diacylglycerol (1-18:0, 2-16:1) [endoplasmic reticulum membrane] + 3.1141e-05 prot_Q9P381 [cytoplasm] -> H+ [endoplasmic reticulum membrane] + phosphatidate (1-18:0, 2-16:1) [endoplasmic reticulum membrane] + CTP [endoplasmic reticulum membrane]
   Genes: CDS1 [CDSH_SCHPO]

364. CDP-diacylglycerol synthase (1-18:1, 2-16:1), ER membrane (No1) (r_2435No1)
   H+ [endoplasmic reticulum membrane] + phosphatidate (1-18:1, 2-16:1) [endoplasmic reticulum membrane] + CTP [endoplasmic reticulum membrane] + 3.1141e-05 prot_Q9P381 [cytoplasm] -> diphosphate [endoplasmic reticulum membrane] + CDP-diacylglycerol (1-18:1, 2-16:1) [endoplasmic reticulum membrane]
   Genes: CDS1 [CDSH_SCHPO]

365. PI synthase (1-18:1, 2-16:1), ER membrane (No1) (r_2457No1)
   CDP-diacylglycerol (1-18:1, 2-16:1) [endoplasmic reticulum membrane] + myo-inositol [endoplasmic reticulum membrane] + 0.00061275 prot_Q10153 [cytoplasm] -> H+ [endoplasmic reticulum membrane] + CMP [endoplasmic reticulum membrane] + 1-phosphatidyl-1D-myo-inositol (1-18:1, 2-16:1) [endoplasmic reticulum membrane]
   Genes: PIS1 [PIS_SCHPO]

366. CDP-diacylglycerol synthase (1-18:1, 2-16:1), ER membrane (reversible) (No1) (r_2435_REVNo1)
   diphosphate [endoplasmic reticulum membrane] + CDP-diacylglycerol (1-18:1, 2-16:1) [endoplasmic reticulum membrane] + 3.1141e-05 prot_Q9P381 [cytoplasm] -> H+ [endoplasmic reticulum membrane] + phosphatidate (1-18:1, 2-16:1) [endoplasmic reticulum membrane] + CTP [endoplasmic reticulum membrane]
   Genes: CDS1 [CDSH_SCHPO]

367. CDP-diacylglycerol synthase (1-16:0, 2-18:1), ER membrane (No1) (r_2436No1)
   H+ [endoplasmic reticulum membrane] + phosphatidate (1-16:0, 2-18:1) [endoplasmic reticulum membrane] + CTP [endoplasmic reticulum membrane] + 3.1141e-05 prot_Q9P381 [cytoplasm] -> diphosphate [endoplasmic reticulum membrane] + CDP-diacylglycerol (1-16:0, 2-18:1) [endoplasmic reticulum membrane]
   Genes: CDS1 [CDSH_SCHPO]

368. PI synthase (1-16:0, 2-18:1), ER membrane (No1) (r_2458No1)
   CDP-diacylglycerol (1-16:0, 2-18:1) [endoplasmic reticulum membrane] + myo-inositol [endoplasmic reticulum membrane] + 0.00061275 prot_Q10153 [cytoplasm] -> H+ [endoplasmic reticulum membrane] + CMP [endoplasmic reticulum membrane] + 1-phosphatidyl-1D-myo-inositol (1-16:0, 2-18:1) [endoplasmic reticulum membrane]
   Genes: PIS1 [PIS_SCHPO]

369. CDP-diacylglycerol synthase (1-16:0, 2-18:1), ER membrane (reversible) (No1) (r_2436_REVNo1)
   diphosphate [endoplasmic reticulum membrane] + CDP-diacylglycerol (1-16:0, 2-18:1) [endoplasmic reticulum membrane] + 3.1141e-05 prot_Q9P381 [cytoplasm] -> H+ [endoplasmic reticulum membrane] + phosphatidate (1-16:0, 2-18:1) [endoplasmic reticulum membrane] + CTP [endoplasmic reticulum membrane]
   Genes: CDS1 [CDSH_SCHPO]

370. CDP-diacylglycerol synthase (1-16:1, 2-18:1), ER membrane (No1) (r_2437No1)
   H+ [endoplasmic reticulum membrane] + phosphatidate (1-16:1, 2-18:1) [endoplasmic reticulum membrane] + CTP [endoplasmic reticulum membrane] + 3.1141e-05 prot_Q9P381 [cytoplasm] -> diphosphate [endoplasmic reticulum membrane] + CDP-diacylglycerol (1-16:1, 2-18:1) [endoplasmic reticulum membrane]
   Genes: CDS1 [CDSH_SCHPO]

371. PI synthase (1-16:1, 2-18:1), ER membrane (No1) (r_2459No1)
   CDP-diacylglycerol (1-16:1, 2-18:1) [endoplasmic reticulum membrane] + myo-inositol [endoplasmic reticulum membrane] + 0.00061275 prot_Q10153 [cytoplasm] -> H+ [endoplasmic reticulum membrane] + CMP [endoplasmic reticulum membrane] + 1-phosphatidyl-1D-myo-inositol (1-16:1, 2-18:1) [endoplasmic reticulum membrane]
   Genes: PIS1 [PIS_SCHPO]

372. CDP-diacylglycerol synthase (1-16:1, 2-18:1), ER membrane (reversible) (No1) (r_2437_REVNo1)
   diphosphate [endoplasmic reticulum membrane] + CDP-diacylglycerol (1-16:1, 2-18:1) [endoplasmic reticulum membrane] + 3.1141e-05 prot_Q9P381 [cytoplasm] -> H+ [endoplasmic reticulum membrane] + phosphatidate (1-16:1, 2-18:1) [endoplasmic reticulum membrane] + CTP [endoplasmic reticulum membrane]
   Genes: CDS1 [CDSH_SCHPO]

373. CDP-diacylglycerol synthase (1-18:0, 2-18:1), ER membrane (No1) (r_2438No1)
   H+ [endoplasmic reticulum membrane] + phosphatidate (1-18:0, 2-18:1) [endoplasmic reticulum membrane] + CTP [endoplasmic reticulum membrane] + 3.1141e-05 prot_Q9P381 [cytoplasm] -> diphosphate [endoplasmic reticulum membrane] + CDP-diacylglycerol (1-18:0, 2-18:1) [endoplasmic reticulum membrane]
   Genes: CDS1 [CDSH_SCHPO]

374. PI synthase (1-18:0, 2-18:1), ER membrane (No1) (r_2460No1)
   CDP-diacylglycerol (1-18:0, 2-18:1) [endoplasmic reticulum membrane] + myo-inositol [endoplasmic reticulum membrane] + 0.00061275 prot_Q10153 [cytoplasm] -> H+ [endoplasmic reticulum membrane] + CMP [endoplasmic reticulum membrane] + 1-phosphatidyl-1D-myo-inositol (1-18:0, 2-18:1) [endoplasmic reticulum membrane]
   Genes: PIS1 [PIS_SCHPO]

375. CDP-diacylglycerol synthase (1-18:0, 2-18:1), ER membrane (reversible) (No1) (r_2438_REVNo1)
   diphosphate [endoplasmic reticulum membrane] + CDP-diacylglycerol (1-18:0, 2-18:1) [endoplasmic reticulum membrane] + 3.1141e-05 prot_Q9P381 [cytoplasm] -> H+ [endoplasmic reticulum membrane] + phosphatidate (1-18:0, 2-18:1) [endoplasmic reticulum membrane] + CTP [endoplasmic reticulum membrane]
   Genes: CDS1 [CDSH_SCHPO]

376. CDP-diacylglycerol synthase (1-18:1, 2-18:1), ER membrane (No1) (r_2439No1)
   H+ [endoplasmic reticulum membrane] + phosphatidate (1-18:1, 2-18:1) [endoplasmic reticulum membrane] + CTP [endoplasmic reticulum membrane] + 3.1141e-05 prot_Q9P381 [cytoplasm] -> diphosphate [endoplasmic reticulum membrane] + CDP-diacylglycerol (1-18:1, 2-18:1) [endoplasmic reticulum membrane]
   Genes: CDS1 [CDSH_SCHPO]

377. PI synthase (1-18:1, 2-18:1), ER membrane (No1) (r_2461No1)
   CDP-diacylglycerol (1-18:1, 2-18:1) [endoplasmic reticulum membrane] + myo-inositol [endoplasmic reticulum membrane] + 0.00061275 prot_Q10153 [cytoplasm] -> H+ [endoplasmic reticulum membrane] + CMP [endoplasmic reticulum membrane] + 1-phosphatidyl-1D-myo-inositol (1-18:1, 2-18:1) [endoplasmic reticulum membrane]
   Genes: PIS1 [PIS_SCHPO]

378. CDP-diacylglycerol synthase (1-18:1, 2-18:1), ER membrane (reversible) (No1) (r_2439_REVNo1)
   diphosphate [endoplasmic reticulum membrane] + CDP-diacylglycerol (1-18:1, 2-18:1) [endoplasmic reticulum membrane] + 3.1141e-05 prot_Q9P381 [cytoplasm] -> H+ [endoplasmic reticulum membrane] + phosphatidate (1-18:1, 2-18:1) [endoplasmic reticulum membrane] + CTP [endoplasmic reticulum membrane]
   Genes: CDS1 [CDSH_SCHPO]

379. CDP-diacylglycerol synthase (1-16:0, 2-16:1), mitochondrial membrane (No1) (r_2440No1)
   phosphatidate (1-16:0, 2-16:1) [mitochondrial membrane] + CTP [mitochondrial membrane] + H+ [mitochondrial membrane] + 3.1141e-05 prot_Q9P381 [cytoplasm] -> diphosphate [mitochondrial membrane] + CDP-diacylglycerol (1-16:0, 2-16:1) [mitochondrial membrane]
   Genes: CDS1 [CDSH_SCHPO]

380. CDP-diacylglycerol synthase (1-16:0, 2-16:1), mitochondrial membrane (reversible) (No1) (r_2440_REVNo1)
   diphosphate [mitochondrial membrane] + CDP-diacylglycerol (1-16:0, 2-16:1) [mitochondrial membrane] + 3.1141e-05 prot_Q9P381 [cytoplasm] -> phosphatidate (1-16:0, 2-16:1) [mitochondrial membrane] + CTP [mitochondrial membrane] + H+ [mitochondrial membrane]
   Genes: CDS1 [CDSH_SCHPO]

381. CDP-diacylglycerol synthase (1-16:1, 2-16:1), mitochondrial membrane (No1) (r_2441No1)
   CTP [mitochondrial membrane] + H+ [mitochondrial membrane] + phosphatidate (1-16:1, 2-16:1) [mitochondrial membrane] + 3.1141e-05 prot_Q9P381 [cytoplasm] -> diphosphate [mitochondrial membrane] + CDP-diacylglycerol (1-16:1, 2-16:1) [mitochondrial membrane]
   Genes: CDS1 [CDSH_SCHPO]

382. CDP-diacylglycerol synthase (1-16:1, 2-16:1), mitochondrial membrane (reversible) (No1) (r_2441_REVNo1)
   diphosphate [mitochondrial membrane] + CDP-diacylglycerol (1-16:1, 2-16:1) [mitochondrial membrane] + 3.1141e-05 prot_Q9P381 [cytoplasm] -> CTP [mitochondrial membrane] + H+ [mitochondrial membrane] + phosphatidate (1-16:1, 2-16:1) [mitochondrial membrane]
   Genes: CDS1 [CDSH_SCHPO]

383. CDP-diacylglycerol synthase (1-18:0, 2-16:1), mitochondrial membrane (No1) (r_2442No1)
   CTP [mitochondrial membrane] + H+ [mitochondrial membrane] + phosphatidate (1-18:0, 2-16:1) [mitochondrial membrane] + 3.1141e-05 prot_Q9P381 [cytoplasm] -> diphosphate [mitochondrial membrane] + CDP-diacylglycerol (1-18:0, 2-16:1) [mitochondrial membrane]
   Genes: CDS1 [CDSH_SCHPO]

384. CDP-diacylglycerol synthase (1-18:0, 2-16:1), mitochondrial membrane (reversible) (No1) (r_2442_REVNo1)
   diphosphate [mitochondrial membrane] + CDP-diacylglycerol (1-18:0, 2-16:1) [mitochondrial membrane] + 3.1141e-05 prot_Q9P381 [cytoplasm] -> CTP [mitochondrial membrane] + H+ [mitochondrial membrane] + phosphatidate (1-18:0, 2-16:1) [mitochondrial membrane]
   Genes: CDS1 [CDSH_SCHPO]

385. CDP-diacylglycerol synthase (1-18:1, 2-16:1), mitochondrial membrane (No1) (r_2443No1)
   CTP [mitochondrial membrane] + H+ [mitochondrial membrane] + phosphatidate (1-18:1, 2-16:1) [mitochondrial membrane] + 3.1141e-05 prot_Q9P381 [cytoplasm] -> diphosphate [mitochondrial membrane] + CDP-diacylglycerol (1-18:1, 2-16:1) [mitochondrial membrane]
   Genes: CDS1 [CDSH_SCHPO]

386. CDP-diacylglycerol synthase (1-18:1, 2-16:1), mitochondrial membrane (reversible) (No1) (r_2443_REVNo1)
   diphosphate [mitochondrial membrane] + CDP-diacylglycerol (1-18:1, 2-16:1) [mitochondrial membrane] + 3.1141e-05 prot_Q9P381 [cytoplasm] -> CTP [mitochondrial membrane] + H+ [mitochondrial membrane] + phosphatidate (1-18:1, 2-16:1) [mitochondrial membrane]
   Genes: CDS1 [CDSH_SCHPO]

387. CDP-diacylglycerol synthase (1-16:0, 2-18:1), mitochondrial membrane (No1) (r_2444No1)
   CTP [mitochondrial membrane] + H+ [mitochondrial membrane] + phosphatidate (1-16:0, 2-18:1) [mitochondrial membrane] + 3.1141e-05 prot_Q9P381 [cytoplasm] -> diphosphate [mitochondrial membrane] + CDP-diacylglycerol (1-16:0, 2-18:1) [mitochondrial membrane]
   Genes: CDS1 [CDSH_SCHPO]

388. CDP-diacylglycerol synthase (1-16:0, 2-18:1), mitochondrial membrane (reversible) (No1) (r_2444_REVNo1)
   diphosphate [mitochondrial membrane] + CDP-diacylglycerol (1-16:0, 2-18:1) [mitochondrial membrane] + 3.1141e-05 prot_Q9P381 [cytoplasm] -> CTP [mitochondrial membrane] + H+ [mitochondrial membrane] + phosphatidate (1-16:0, 2-18:1) [mitochondrial membrane]
   Genes: CDS1 [CDSH_SCHPO]

389. CDP-diacylglycerol synthase (1-16:1, 2-18:1), mitochondrial membrane (No1) (r_2445No1)
   CTP [mitochondrial membrane] + H+ [mitochondrial membrane] + phosphatidate (1-16:1, 2-18:1) [mitochondrial membrane] + 3.1141e-05 prot_Q9P381 [cytoplasm] -> diphosphate [mitochondrial membrane] + CDP-diacylglycerol (1-16:1, 2-18:1) [mitochondrial membrane]
   Genes: CDS1 [CDSH_SCHPO]

390. CDP-diacylglycerol synthase (1-16:1, 2-18:1), mitochondrial membrane (reversible) (No1) (r_2445_REVNo1)
   diphosphate [mitochondrial membrane] + CDP-diacylglycerol (1-16:1, 2-18:1) [mitochondrial membrane] + 3.1141e-05 prot_Q9P381 [cytoplasm] -> CTP [mitochondrial membrane] + H+ [mitochondrial membrane] + phosphatidate (1-16:1, 2-18:1) [mitochondrial membrane]
   Genes: CDS1 [CDSH_SCHPO]